One subsystem of EMBL GEMs Thioflavicoccus mobilis 8321, a genome-scale metabolic model of Thioflavicoccus mobilis 8321: 8 reactions and 14 genes.
The model file names no subsystems; reactions are grouped by the subsystem or pathway that their identifiers have in BiGG, VMH, KEGG or MetaCyc, so a group may be only a fragment of its pathway.

reaction | equation | compartment | EC | gene rule | PMID
Quinon:iron(III) oxidoreductase | 2 Fe3+ [extracellular space] + Ubiquinol [cytosol] → 2 Fe2+ [extracellular space] + 2 H+ [extracellular space] + Ubiquinone [cytosol] | several | - | - | -
Flavodoxin : nadp reductase | 2 Flavodoxin reduced + H+ + Nicotinamide adenine dinucleotide - reduced + 2 Nicotinamide adenine dinucleotide phosphate ⇌ 2 Flavodoxin semi oxidized + Nicotinamide adenine dinucleotide + 2 Nicotinamide adenine dinucleotide phosphate - reduced | cytosol | - | - | -
NADH dehydrogenase | 3 H+ [cytosol] + Nicotinamide adenine dinucleotide - reduced [cytosol] + Ubiquinone [cytosol] → Nicotinamide adenine dinucleotide [cytosol] + 2 H+ [extracellular space] + Ubiquinol [cytosol] | several | - | WP_015281276.1 or WP_015281277.1 or WP_015281278.1 or WP_015281279.1 or WP_015281280.1 or WP_015281281.1 | -
Cytochrome b Cytochrome c electron transfer | Ferrocytochrome c C42H53FeN8O6S2 + Ferricytochrome c ⇌ Ferricytochrome b + Ferrocytochrome C | cytosol | - | WP_015281545.1 | -
Cytochrome b Menaquinone oxidoreductase | Menaquinol 8 [cytosol] + 2 Ferricytochrome b [cytosol] → Menaquinone 8 [cytosol] + 2 H+ [periplasm] + 2 Ferrocytochrome c C42H53FeN8O6S2 [cytosol] | several | - | WP_015280781.1 | -
Hydrogenase (menaquinone8: 2 protons) | 2 H+ [cytosol] + H2 [cytosol] + Menaquinone 8 [cytosol] → Menaquinol 8 [cytosol] + 2 H+ [extracellular space] | several | - | WP_015282041.1 and WP_015282042.1 and WP_015282043.1 | -
Rubredoxin oxidoreductase | Nicotinamide adenine dinucleotide - reduced + 2 Rubredoxin oxidized → H+ + Nicotinamide adenine dinucleotide + 2 Rubredoxin reduced | cytosol | - | WP_015279098.1 and WP_015280509.1 | -
Rubredoxin oxygen reductase | 4 H+ + O2 + 4 Rubredoxin reduced → 2 H2O + 4 Rubredoxin oxidized | cytosol | - | WP_015279098.1 and WP_015282056.1 | -

Genes: WP_015281545.1, WP_015280781.1, WP_015282041.1, WP_015282042.1, WP_015282043.1, WP_015281276.1, WP_015281277.1, WP_015281278.1, WP_015281279.1, WP_015281280.1, WP_015281281.1, WP_015279098.1, WP_015280509.1, WP_015282056.1

Subsystem: Energy Metabolism